EMBL GEMs Desulfacinum hydrothermale DSM 13146: Lipopolysaccharide Biosynthesis / Recycling
Organism: Desulfacinum hydrothermale DSM 13146
66 reactions and 27 genes.
The model file names no subsystems; reactions are grouped by the subsystem or pathway that their identifiers have in BiGG, VMH, KEGG or MetaCyc, so a group may be only a fragment of its pathway.

reaction | equation | compartment | EC | gene rule | PMID
3-deoxy -D-manno-octulosonic -acid 8-phosphate synthase | D-Arabinose 5-phosphate + H2O + Phosphoenolpyruvate => 3-Deoxy-D-manno-octulosonate 8-phosphate + Phosphate | cytosol | 2.5.1.55 | WP_084058616.1 | -
3-deoxy-manno-octulosonate-8-phosphatase | H2O + 3-Deoxy-D-manno-octulosonate 8-phosphate => 3-Deoxy-D-manno-2-octulosonate + Phosphate | cytosol | 3.1.3.45 | WP_084058617.1 | -
3-deoxy-manno-octulosonate cytidylyltransferase | CTP + 3-Deoxy-D-manno-2-octulosonate => CMP-3-deoxy-D-manno-octulosonate + Diphosphate | cytosol | 2.7.7.38 | WP_084057964.1 | -
3-deoxy-D-manno-octulosonic acid transferase | CMP-3-deoxy-D-manno-octulosonate + 2,3,2'3'-Tetrakis(beta-hydroxymyristoyl)-D-glucosaminyl-1,6-beta-D-glucosamine 1,4'-bisphosphate => CMP + H+ + KDO-lipid IV(A) | cytosol | 2.4.99.12 | WP_084058985.1 | -
3-deoxy-D-manno-octulosonic acid transferase | CMP-3-deoxy-D-manno-octulosonate + KDO-lipid IV(A) => CMP + H+ + KDO(2)-lipid IV(A) | cytosol | 2.4.99.13 | WP_084058985.1 | -
Endotoxin Synthesis (lauroyl transferase) | Dodecanoyl-ACP (n-C12:0ACP) + KDO(2)-lipid IV(A) => Acyl carrier protein + KDO(2)-lipid IV(A) with laurate | cytosol | 2.3.1.241 | - | -
UDP-N-acetylglucosamine acyltransferase | (R)-3-Hydroxytetradecanoyl-[acyl-carrier protein] + UDP-N-acetyl-D-glucosamine <=> Acyl carrier protein + UDP-3-O-(3-hydroxytetradecanoyl)-N-acetylglucosamine | cytosol | 2.3.1.129 | WP_084058982.1 or (WP_084056826.1 and WP_084058982.1) | -
UDP-2-N-acetylglucose-2,3-diamine acyltransferase | (R)-3-Hydroxytetradecanoyl-[acyl-carrier protein] + UDP-2-N-acetylglucose-2,3-diamine <=> Acyl carrier protein + H+ + UDP-3-N-(3-hydroxytetradecanoyl)-2-N-acetylglucosediamine | cytosol | - | WP_084058982.1 | -
UDP-3-N-2-N-acetylglucosediamine deacetylase | H2O + UDP-3-N-(3-hydroxytetradecanoyl)-2-N-acetylglucosediamine => Acetate + UDP-3-N-(3-hydroxytetradecanoyl)-glucose-2,3-diamine | cytosol | - | - | -
UDP-3-N-(3-hydroxymyristoyl)glucosediamine 2-N-acyltransferase | (R)-3-Hydroxytetradecanoyl-[acyl-carrier protein] + UDP-3-N-(3-hydroxytetradecanoyl)-glucose-2,3-diamine => Acyl carrier protein + H+ + UDP-2,3-bis(3-hydroxytetradecanoyl)glucosediamine | cytosol | - | WP_084058980.1 | -
Lipid A disaccaride synthase (glucosediaminyl) | 2,3-Bis(3-hydroxytetradecanoyl)-beta-D-glucosediamine 1-phosphate + UDP-2,3-bis(3-hydroxytetradecanoyl)glucosediamine => H+ + UDP + Lipid A Disaccharide (glucosediaminyl) | cytosol | - | WP_084058983.1 | -
Tetraacyldisaccharide 4'kinase (glucosediaminyl) | ATP + Lipid A Disaccharide (glucosediaminyl) => ADP + H+ + 2,3,2'3'-Tetrakis(beta-hydroxymyristoyl)-D-glucosaminyl-1,6-beta-D-glucosediaminyl 1,4'-bisphosphate | cytosol | - | WP_084058871.1 | -
3-deoxy-D-manno-octulosonic acid transferase (glucosediaminyl) | CMP-3-deoxy-D-manno-octulosonate + 2,3,2'3'-Tetrakis(beta-hydroxymyristoyl)-D-glucosaminyl-1,6-beta-D-glucosediaminyl 1,4'-bisphosphate => CMP + H+ + KDO-lipid IV(A) (glucosediaminyl) | cytosol | - | WP_084058985.1 | -
3-deoxy-D-manno-octulosonic acid transferase (glucosediaminyl) | CMP-3-deoxy-D-manno-octulosonate + KDO-lipid IV(A) (glucosediaminyl) => CMP + H+ + KDO(2)-lipid IV(A) (glucosediaminyl) | cytosol | - | WP_084058985.1 | -
Endotoxin Synthesis (lauroyl transferase) (glucosediaminyl) | Dodecanoyl-ACP (n-C12:0ACP) + KDO(2)-lipid IV(A) (glucosediaminyl) => Acyl carrier protein + KDO(2)-lipid IV(A) with laurate (glucosediaminyl) | cytosol | - | - | -
Endotoxin Synthesis (myristoyl transferase) (glucosediaminyl) | Myristoyl-ACP (n-C14:0ACP) + KDO(2)-lipid IV(A) with laurate (glucosediaminyl) => Acyl carrier protein + KDO(2)-lipid (A) (glucosediaminyl) | cytosol | - | - | -
Heptosyltransferase I (LPS core synthesis) (glucosediaminyl) | ADP-L-glycero-D-manno-heptose + KDO(2)-lipid (A) (glucosediaminyl) => ADP + H+ + Heptosyl-kdo2-lipidA (glucosediaminyl) | cytosol | - | - | -
Heptosyltransferase II (LPS core synthesis) (glucosediaminyl) | ADP-L-glycero-D-manno-heptose + Heptosyl-kdo2-lipidA (glucosediaminyl) => ADP + H+ + Heptosyl-heptosyl-kdo2-lipidA (glucosediaminyl) | cytosol | - | WP_084055825.1 | -
Glucosyltransferase (LPS core synthesis) (glucosediamine) (glucosyl-(1->4Hep1)-heptosyl-(1->3)-heptosyl-(1->5)-kdo2-lipidA) | UDPglucose + Heptosyl-heptosyl-kdo2-lipidA (glucosediaminyl) => H+ + UDP + Glucosyl-heptosyl-heptosyl-kdo2-lipidA (glucosediamine) | cytosol | - | WP_084057215.1 | -
Heptosyltransferase (LPS core synthesis) (glucosediamine) (heptosyl-(1->3Hep2)-glucosyl-(1->4Hep1)-heptosyl-(1->3)-heptosyl-(1->5)-kdo2-lipidA) | ADP-L-glycero-D-manno-heptose + Glucosyl-heptosyl-heptosyl-kdo2-lipidA (glucosediamine) => ADP + H+ + Heptosyl-glucosyl-heptosyl-heptosyl-kdo2-lipidA (glucosediamine) | cytosol | - | - | -
Geobacter metallireucens modelified lipid A transport via ABC system (periplasm) | ATP [cytosol] + H2O [cytosol] + Heptosyl-glucosyl-heptosyl-heptosyl-kdo2-lipidA (glucosediamine) [cytosol] => ADP [cytosol] + H+ [cytosol] + Phosphate [cytosol] + Heptosyl-glucosyl-heptosyl-heptosyl-kdo2-lipidA (glucosediamine) [periplasm] | several | - | WP_084058984.1 | -
4-amino-4-deoxy-L-arabinotransferase (LPS lipid A modification, periplasmic face of membrane)) | Undecaprenyl phosphate-4-amino-4-deoxy-L-arabinose + Heptosyl-glucosyl-heptosyl-heptosyl-kdo2-lipidA (glucosediamine) => Undecaprenyl phosphate + 4-Amino-4-deoxy-L-arabinose modified core oligosaccharide lipid A (G. metallireducens, variant 2) | periplasm | - | - | -
G. metallireducens core lipid A transport via ABC system (periplasm to extracellular) | ATP [cytosol] + H2O [cytosol] + 4-Amino-4-deoxy-L-arabinose modified core oligosaccharide lipid A (G. metallireducens, variant 2) [periplasm] => ADP [cytosol] + H+ [cytosol] + Phosphate [cytosol] + 4-Amino-4-deoxy-L-arabinose modified core oligosaccharide lipid A (G. metallireducens, variant 2) [extracellular space] | several | - | - | -
Undecaprenyl phosphate transport (cytoplasm to periplasm) | Undecaprenyl phosphate [periplasm] => Undecaprenyl phosphate [cytosol] | several | - | - | -
UDP-N-2,N-3-di-(3-hydroxyacyl)glucosediamine pyrophosphatase | H2O + UDP-2,3-bis(3-hydroxytetradecanoyl)glucosediamine => 2 H+ + UMP + 2,3-Bis(3-hydroxytetradecanoyl)-beta-D-glucosediamine 1-phosphate | cytosol | - | - | -
UDP-3-O-acetylglucosamine deacetylase | H2O + UDP-3-O-(3-hydroxytetradecanoyl)-N-acetylglucosamine => Acetate + UDP-3-O-(3-hydroxytetradecanoyl)-D-glucosamine | cytosol | 3.5.1.108 | WP_084057306.1 | -
UDP-3-O-(3-hydroxymyristoyl)glucosamine acyltransferase | (R)-3-Hydroxytetradecanoyl-[acyl-carrier protein] + UDP-3-O-(3-hydroxytetradecanoyl)-D-glucosamine => Acyl carrier protein + H+ + UDP-2,3-bis(3-hydroxytetradecanoyl)glucosamine | cytosol | 2.3.1.191 | WP_084058980.1 | -
Lipid A disaccaride synthase | 2,3-Bis(3-hydroxytetradecanoyl)-beta-D-glucosaminyl 1-phosphate + UDP-2,3-bis(3-hydroxytetradecanoyl)glucosamine => H+ + Lipid A Disaccharide + UDP | cytosol | 2.4.1.182 | WP_084058983.1 | -
Tetraacyldisaccharide 4'kinase | ATP + Lipid A Disaccharide => ADP + H+ + 2,3,2'3'-Tetrakis(beta-hydroxymyristoyl)-D-glucosaminyl-1,6-beta-D-glucosamine 1,4'-bisphosphate | cytosol | 2.7.1.130 | WP_084058871.1 | -
UDP-sugar hydrolase | H2O + UDP-2,3-bis(3-hydroxytetradecanoyl)glucosamine => 2 H+ + 2,3-Bis(3-hydroxytetradecanoyl)-beta-D-glucosaminyl 1-phosphate + UMP | cytosol | 3.6.1.54 | - | -
Endotoxin Synthesis (myristoyl transferase) | KDO(2)-lipid IV(A) with laurate + Myristoyl-ACP (n-C14:0ACP) => Acyl carrier protein + KDO(2)-lipid (A) | cytosol | 2.3.1.243 | - | -
Heptosyltransferase I (LPS core synthesis) | ADP-L-glycero-D-manno-heptose + KDO(2)-lipid (A) => ADP + H+ + Heptosyl-kdo2-lipidA | cytosol | 2.4 | WP_084057241.1 | -
Heptosyltransferase II (LPS core synthesis) | ADP-L-glycero-D-manno-heptose + Heptosyl-kdo2-lipidA => ADP + H+ + Heptosyl-heptosyl-kdo2-lipidA | cytosol | 2 | WP_084055825.1 | -
LPS heptose kinase I (LPS core synthesis) | ATP + Heptosyl-heptosyl-kdo2-lipidA => ADP + H+ + Phospho-heptosyl-heptosyl-kdo2-lipidA | cytosol | - | - | -
Heptosyltransferase III (LPS core synthesis) | ADP-L-glycero-D-manno-heptose + Phospho-heptosyl-heptosyl-kdo2-lipidA => ADP + H+ + Heptosyl-phospho-heptosyl-heptosyl-kdo2-lipidA | cytosol | - | - | -
LPS heptose kinase II (LPS core synthesis) | ATP + Heptosyl-phospho-heptosyl-heptosyl-kdo2-lipidA => ADP + H+ + Phospho-heptosyl-phospho-heptosyl-heptosyl-kdo2-lipidA | cytosol | - | - | -
3-deoxy-D-manno-octulosonic acid transferase III (LPS core biosynthesis) | CMP-3-deoxy-D-manno-octulosonate + Phospho-heptosyl-phospho-heptosyl-heptosyl-kdo2-lipidA => CMP + H+ + Kdo-phospho-heptosyl-phospho-heptosyl-heptosyl-kdo2-lipidA | cytosol | - | - | -
Rhamnosyltransferase I (LPS core biosynthesis) | DTDP-L-rhamnose + Kdo-phospho-heptosyl-phospho-heptosyl-heptosyl-kdo2-lipidA => DTDP + H+ + Inner core oligosaccharide lipid A (E coli) | cytosol | - | - | -
Glucosyltransferase I (LPS core synthesis) | Inner core oligosaccharide lipid A (E coli) + UDPglucose => Glucosyl-inner core oligosaccharide lipid A + H+ + UDP | cytosol | - | WP_084055826.1 or WP_084058653.1 | -
Galactosyltransferase I (LPS core synthesis) | Glucosyl-inner core oligosaccharide lipid A + UDPglucose => Galactosyl-glucosyl-inner core oligosaccharide lipid A + H+ + UDP | cytosol | - | WP_084055819.1 or WP_084055972.1 | -
Glucosyltransferase II (LPS core synthesis) | Galactosyl-glucosyl-inner core oligosaccharide lipid A + UDPglucose => Glucosyl-galactosyl-glucosyl-inner core oligosaccharide lipid A + H+ + UDP | cytosol | - | - | -
Glucosyltransferase III (LPS core synthesis) | Glucosyl-galactosyl-glucosyl-inner core oligosaccharide lipid A + UDPglucose => Glucosyl-glucosyl-galactosyl-glucosyl-inner core oligosaccharide lipid A + H+ + UDP | cytosol | - | - | -
Heptosyltransferase IV (LPS core synthesis) | ADP-L-glycero-D-manno-heptose + Glucosyl-glucosyl-galactosyl-glucosyl-inner core oligosaccharide lipid A => ADP + Core oligosaccharide lipid A + H+ | cytosol | 2.4.1.56 | - | -
Core oligosaccharide lipid A transport via ABC system (periplasm) | ATP [cytosol] + Core oligosaccharide lipid A [cytosol] + H2O [cytosol] => ADP [cytosol] + H+ [cytosol] + Phosphate [cytosol] + Core oligosaccharide lipid A [periplasm] | several | - | WP_084057157.1 | -
O16 anitgen (x4) ligase (periplasm) | Core oligosaccharide lipid A + (O16 antigen)x4 undecaprenyl diphosphate => H+ + (O16 antigen)x4 core oligosaccharide lipid A + Undecaprenyl diphosphate | periplasm | - | - | -
O16 antigen (x4) core oligosaccharide lipid A transport (periplasm to extracellular) | (O16 antigen)x4 core oligosaccharide lipid A [periplasm] => (O16 antigen)x4 core oligosaccharide lipid A [extracellular space] | several | - | - | -
Lipid A transport via ABC system (periplasm) | ATP [cytosol] + H2O [cytosol] + KDO(2)-lipid (A) [cytosol] => ADP [cytosol] + H+ [cytosol] + Phosphate [cytosol] + KDO(2)-lipid (A) [periplasm] | several | - | WP_084057157.1 or WP_084058984.1 | -
Lipid A transport via vector (periplasm to extracellular) | KDO(2)-lipid (A) [periplasm] => KDO(2)-lipid (A) [extracellular space] | several | - | - | -
Rhamanosyl-N-acetylglucosamyl-undecaprenyl diphosphate O-acetyltransferase (LPS O16 antigen biosynthesis) | Acetyl-CoA + Rhamanosyl-N-acetylglucosamyl-undecaprenyl diphosphate => O-acetyl-rhamanosyl-N-acetylglucosamyl-undecaprenyl diphosphate + CoA | cytosol | - | WP_084058954.1 | -
Glucosyltransferase I (LPS O16 antigen biosynthesis) | O-acetyl-rhamanosyl-N-acetylglucosamyl-undecaprenyl diphosphate + UDPglucose => Glucosyl-O-acetyl-rhamanosyl-N-acetylglucosamyl-undecaprenyl diphosphate + H+ + UDP | cytosol | - | - | -
Galactofuranosyltransferase (LPS O16 antigen biosynthesis) | Glucosyl-O-acetyl-rhamanosyl-N-acetylglucosamyl-undecaprenyl diphosphate + UDP-D-galacto-1,4-furanose => Galactofuranosyl-glucosyl-O-acetyl-rhamanosyl-N-acetylglucosamyl-undecaprenyl diphosphate + H+ + UDP | cytosol | - | - | -
Glucosyltransferase II (LPS O16 antigen biosynthesis) | Galactofuranosyl-glucosyl-O-acetyl-rhamanosyl-N-acetylglucosamyl-undecaprenyl diphosphate + UDPglucose => H+ + O16 antigen undecaprenyl diphosphate + UDP | cytosol | - | - | -
O16 antigen (flippase, cytoplasm to periplasm) | O16 antigen undecaprenyl diphosphate [cytosol] => O16 antigen undecaprenyl diphosphate [periplasm] | several | - | - | -
O16 antigen polymerase (periplasm) | 2 O16 antigen undecaprenyl diphosphate => H+ + (O16 antigen)x2 undecaprenyl diphosphate + Undecaprenyl diphosphate | periplasm | - | - | -
O16 antigen polymerase (periplasm) | (O16 antigen)x2 undecaprenyl diphosphate + O16 antigen undecaprenyl diphosphate => H+ + (O16 antigen)x3 undecaprenyl diphosphate + Undecaprenyl diphosphate | periplasm | - | - | -
O16 antigen polymerase (periplasm) | (O16 antigen)x3 undecaprenyl diphosphate + O16 antigen undecaprenyl diphosphate => H+ + (O16 antigen)x4 undecaprenyl diphosphate + Undecaprenyl diphosphate | periplasm | - | - | -
Sedoheptulose 7-phosphate isomerase | Sedoheptulose 7-phosphate => D-Glycero-D-manno-heptose 7-phosphate | cytosol | 5.3.1.28 | WP_084058935.1 | -
D-glycero-D-manno-heptose 7-phosphate kinase | ATP + D-Glycero-D-manno-heptose 7-phosphate => ADP + D-Glycero-D-manno-heptose 1,7-bisphosphate + H+ | cytosol | - | WP_084056772.1 or WP_084058712.1 | -
D-glycero-D-manno-heptose 1,7-bisphosphate phosphatase | D-Glycero-D-manno-heptose 1,7-bisphosphate + H2O => D-Glycero-D-manno-heptose 1-phosphate + Phosphate | cytosol | - | WP_084055786.1 | -
D-glycero-D-manno-hepose 1-phosphate adenyltransferase | ATP + D-Glycero-D-manno-heptose 1-phosphate + H+ => ADP-D-glycero-D-manno-heptose + Diphosphate | cytosol | 2.7.7.70 | WP_084056772.1 or WP_084058712.1 | -
ADP-D-glycero-D-manno-heptose epimerase | ADP-D-glycero-D-manno-heptose => ADP-L-glycero-D-manno-heptose | cytosol | 5.1.3.20 | WP_084058790.1 | -
UDP-N-acetylglucosamine 3-dehydrogenase, NAD-dependent | NAD+ + UDP-N-acetyl-D-glucosamine <=> H+ + NADH + UDP-2-acetamido-2-deoxy-alpha-D-ribo-hexopyranos-3-ulose | cytosol | - | WP_084058991.1 | -
UDP-2-acetamido-2-deoxy-alpha-D-ribo-hexopyranos-3-ulose 3-aminotransferase | L-Glutamate + UDP-2-acetamido-2-deoxy-alpha-D-ribo-hexopyranos-3-ulose <=> 2-Oxoglutarate + UDP-2-N-acetylglucose-2,3-diamine | cytosol | - | WP_084058890.1 | -
UDP-4''-ketopentose:UDP-4-amino-4-deoxy-L-arabinose aminotransferase | L-Glutamate + UDP-4-keto-pyranose <=> 2-Oxoglutarate + Uridine 5''-diphospho-{beta}-4-deoxy-4-amino-L-arabinose | cytosol | 2.6.1.87 | - | -
UDP-glucuronate C-4'' decarboxylase | NAD+ + UDP-D-glucuronate => CO2 + NADH + UDP-4-keto-pyranose | cytosol | 1.1.1.305 | - | -
Transport (cytoplasm to periplasm) | Undecaprenyl phosphate-4-amino-4-deoxy-L-arabinose [cytosol] => Undecaprenyl phosphate-4-amino-4-deoxy-L-arabinose [periplasm] | several | - | - | -

Genes: WP_084058790.1, WP_084057157.1, WP_084055819.1, WP_084055972.1, WP_084055826.1, WP_084058653.1, WP_084057215.1, WP_084058984.1, WP_084056772.1, WP_084058712.1, WP_084055786.1, WP_084057241.1, WP_084055825.1, WP_084057964.1, WP_084058617.1, WP_084058616.1, WP_084058983.1, WP_084058985.1, WP_084058954.1, WP_084058935.1, WP_084058871.1, WP_084058980.1, WP_084058991.1, WP_084058890.1, WP_084058982.1, WP_084056826.1, WP_084057306.1